Valine, leucine and isoleucine biosynthesis in Trypanosoma brucei brucei (strain 927/4 GUTat10.1)
Subsystem of Path2Models BMID000000141814, a genome-scale metabolic model of Trypanosoma brucei brucei (strain 927/4 GUTat10.1). It holds 11 reactions and 3 genes.
The model assigns no subsystems; reactions are grouped by the KEGG pathway of their KEGG reaction, so a group may be only a fragment of its pathway. Arrows are two-way because the pipeline did not curate directions.

- 3-methyl-2-oxobutanoate + L-alanine zwitterion ⇌ L-valine zwitterion + pyruvate in the intracellular. L-Valine:pyruvate aminotransferase (EC 2.6.1.66), encoded by Tb927_2_4590.
- H(+) + 2 pyruvate ⇌ CO(2) + 2-acetyllactate in the intracellular. pyruvate:pyruvate acetaldehydetransferase (decarboxylating) (EC 2.2.1.6, 4.1.3.18), no gene assigned.
- H(+) + 2-oxobutanoate + pyruvate ⇌ (S)-2-hydroxy-2-ethyl-3-oxobutanoate + CO(2) in the intracellular. pyruvate:2-oxobutanoate acetaldehydetransferase (decarboxylating) (EC 2.2.1.6, 4.1.3.18), no gene assigned.
- 3-methyl-2-oxobutanoate + L-glutamate ⇌ L-valine zwitterion + 2-oxoglutarate in the intracellular. L-Valine:2-oxoglutarate aminotransferase (EC 2.6.1.42, 2.6.1.6), encoded by Tb927_2_4590 or MetaCyc_TB927_2_4610_MONOMER or MetaCyc_TB927_2_4590_MONOMER.
- 2-oxoglutarate + L-isoleucine zwitterion ⇌ (S)-3-methyl-2-oxovalerate + L-glutamate in the intracellular. L-Isoleucine:2-oxoglutarate aminotransferase (EC 2.6.1.42, 2.6.1.67), encoded by Tb927_2_4590 or MetaCyc_TB927_2_4610_MONOMER or MetaCyc_TB927_2_4590_MONOMER.
- H2O + L-isoleucine zwitterion + NAD(+) ⇌ H(+) + NADH(2-) + NH4(+) + (S)-3-methyl-2-oxovalerate in the intracellular. L-Isoleucine:NAD+ oxidoreductase(deaminating) (EC 1.4.1.9), encoded by Tb927_2_4590.
- H2O + (S)-3-methyl-2-oxovalerate ⇌ (2R,3R)-2,3-dihydroxy-3-methylpentanoate in the intracellular. (R)-2,3-Dihydroxy-3-methylpentanoate hydro-lyase (EC 4.2.1.9), no gene assigned.
- H(+) + NADH(2-) + NH4(+) + 4-methyl-2-oxopentanoate ⇌ L-leucine zwitterion + H2O + NAD(+) in the intracellular. L-leucine:NAD+ oxidoreductase (deaminating) (EC 1.4.1.9), encoded by Tb927_2_4590.
- 4-methyl-2-oxopentanoate + L-glutamate ⇌ L-leucine zwitterion + 2-oxoglutarate in the intracellular. L-Leucine:2-oxoglutarate aminotransferase (EC 2.6.1.42, 2.6.1.6, 2.6.1.67), encoded by Tb927_2_4590 or MetaCyc_TB927_2_4610_MONOMER or MetaCyc_TB927_2_4590_MONOMER.
- H(+) + NADH(2-) + NH4(+) + 3-methyl-2-oxobutanoate ⇌ L-valine zwitterion + H2O + NAD(+) in the intracellular. L-Valine:NAD+ oxidoreductase(deaminating) (EC 1.4.1.23, 1.4.1.9), encoded by Tb927_2_4590.
- NH4(+) + 2-oxobutanoate ⇌ L-threonine zwitterion in the intracellular. L-threonine ammonia-lyase (2-oxobutanoate-forming) (EC 4.3.1.19), no gene assigned.